L-arginine biosynthesis in Pararhizobium polonicum

Class: Amino-acid biosynthesis. Proteins placed by automatic annotation (unreviewed entries).

Sub-pathway: N(2)-acetyl-L-ornithine from L-glutamate
Step 1 of 4: amino-acid N-acetyltransferase (EC 2.3.1.1); glutamate N-acetyltransferase (EC 2.3.1.35). Genes: argJ (ADU59_29130, A0A1C7NSM8)
  L-glutamate + acetyl-CoA = N-acetyl-L-glutamate + CoA + H(+) [RHEA:24292]
  N(2)-acetyl-L-ornithine + L-glutamate = N-acetyl-L-glutamate + L-ornithine [RHEA:15349]
Step 2 of 4: acetylglutamate kinase (EC 2.7.2.8). Genes: argB (ADU59_03490, A0A1C7P6C0)
  N-acetyl-L-glutamate + ATP = N-acetyl-L-glutamyl 5-phosphate + ADP [RHEA:14629]
Step 3 of 4: N-acetyl-gamma-glutamyl-phosphate reductase (EC 1.2.1.38). Genes: argC (ADU59_07820, A0A1C7P4Y5)
  N-acetyl-L-glutamate 5-semialdehyde + phosphate + NADP(+) = N-acetyl-L-glutamyl 5-phosphate + NADPH + H(+) [RHEA:21588]
Step 4 of 4: acetylornithine transaminase (EC 2.6.1.11). Genes: argD (ADU59_02930, A0A1C7P7G5)
  N(2)-acetyl-L-ornithine + 2-oxoglutarate = N-acetyl-L-glutamate 5-semialdehyde + L-glutamate [RHEA:18049]

Sub-pathway: carbamoyl phosphate from bicarbonate
Step 1 of 1: carbamoyl-phosphate synthase (glutamine-hydrolyzing) (EC 6.3.5.5). Genes: carA (ADU59_22970, A0A1C7NWI9)
  hydrogencarbonate + L-glutamine + 2 ATP + H2O = carbamoyl phosphate + L-glutamate + 2 ADP + phosphate + 2 H(+) [RHEA:18633]
  L-glutamine + H2O = L-glutamate + NH4(+) [RHEA:15889]
Step 1 of 1: carbamoyl-phosphate synthase (glutamine-hydrolyzing) (EC 6.3.5.5); carbamoyl-phosphate synthase (ammonia) (EC 6.3.4.16). Genes: carB (ADU59_22905, A0A1C7NW82)
  hydrogencarbonate + L-glutamine + 2 ATP + H2O = carbamoyl phosphate + L-glutamate + 2 ADP + phosphate + 2 H(+) [RHEA:18633]
  hydrogencarbonate + NH4(+) + 2 ATP = carbamoyl phosphate + 2 ADP + phosphate + 2 H(+) [RHEA:18029]

Sub-pathway: L-arginine from L-ornithine and carbamoyl phosphate
Step 2 of 3: argininosuccinate synthase (EC 6.3.4.5). Genes: argG (ADU59_16370, A0A1C7NZA1)
  L-citrulline + L-aspartate + ATP = 2-(N(omega)-L-arginino)succinate + AMP + diphosphate + H(+) [RHEA:10932]
Step 3 of 3: argininosuccinate lyase (EC 4.3.2.1). Genes: argH (ADU59_12965, A0A1C7P2F6)
  2-(N(omega)-L-arginino)succinate = fumarate + L-arginine [RHEA:24020]
